# Terpenoid backbone biosynthesis - Viridibacillus arvi
KEGG pathway vij00900
Organism: Viridibacillus arvi (Prokaryotes > Bacteria > Bacilli > Viridibacillus)
Projected from a reference pathway through KEGG orthologs, so not all of it need apply to this organism.
Class: Metabolism > Metabolism of terpenoids and polyketides

## C5 isoprenoid biosynthesis, non-mevalonate pathway (module M00096, partly present)
Step 1: D-Glyceraldehyde 3-phosphate + Pyruvate <=> 1-Deoxy-D-xylulose 5-phosphate. Pyruvate + D-Glyceraldehyde 3-phosphate <=> 1-Deoxy-D-xylulose 5-phosphate + CO2 (R05636, EC 2.2.1.7). Catalysed by 1-deoxy-D-xylulose-5-phosphate synthase: JNUCC6_07375.
Step 2: 1-Deoxy-D-xylulose 5-phosphate => 2-C-Methyl-D-erythritol 4-phosphate. 2-C-Methyl-D-erythritol 4-phosphate + NADP+ <=> 1-Deoxy-D-xylulose 5-phosphate + NADPH + H+ (R05688, EC 1.1.1.267). Catalysed by 1-deoxy-D-xylulose-5-phosphate reductoisomerase: JNUCC6_20130.
Step 3: 2-C-Methyl-D-erythritol 4-phosphate => 4-(Cytidine 5'-diphospho)-2-C-methyl-D-erythritol. 2-C-Methyl-D-erythritol 4-phosphate + CTP <=> 4-(Cytidine 5'-diphospho)-2-C-methyl-D-erythritol + Diphosphate (R05633, EC 2.7.7.60). Catalysed by 2-C-methyl-D-erythritol 4-phosphate cytidylyltransferase: ispD (JNUCC6_15275).
Step 4: 4-(Cytidine 5'-diphospho)-2-C-methyl-D-erythritol => 2-Phospho-4-(cytidine 5'-diphospho)-2-C-methyl-D-erythritol. 4-(Cytidine 5'-diphospho)-2-C-methyl-D-erythritol + ATP <=> 2-Phospho-4-(cytidine 5'-diphospho)-2-C-methyl-D-erythritol + ADP (R05634, EC 2.7.1.148). Catalysed by 4-diphosphocytidyl-2-C-methyl-D-erythritol kinase: JNUCC6_14330.
Step 5: 2-Phospho-4-(cytidine 5'-diphospho)-2-C-methyl-D-erythritol => 2-C-Methyl-D-erythritol 2,4-cyclodiphosphate. 2-Phospho-4-(cytidine 5'-diphospho)-2-C-methyl-D-erythritol <=> 2-C-Methyl-D-erythritol 2,4-cyclodiphosphate + CMP (R05637, EC 4.6.1.12). Catalysed by 2-C-methyl-D-erythritol 2,4-cyclodiphosphate synthase: JNUCC6_15280.
Step 6: 2-C-Methyl-D-erythritol 2,4-cyclodiphosphate => 1-Hydroxy-2-methyl-2-butenyl 4-diphosphate. 2-C-Methyl-D-erythritol 2,4-cyclodiphosphate + 2 Reduced ferredoxin <=> 1-Hydroxy-2-methyl-2-butenyl 4-diphosphate + H2O + 2 Oxidized ferredoxin (R08689, EC 1.17.7.1). Catalysed by (E)-4-hydroxy-3-methylbut-2-enyl-diphosphate synthase: ispG (JNUCC6_08050). Alternatively: 1-Hydroxy-2-methyl-2-butenyl 4-diphosphate + H2O + Oxidized flavodoxin <=> 2-C-Methyl-D-erythritol 2,4-cyclodiphosphate + Reduced flavodoxin (R10859, EC 1.17.7.3). Catalysed by (E)-4-hydroxy-3-methylbut-2-enyl-diphosphate synthase: ispG.
Step 7: 1-Hydroxy-2-methyl-2-butenyl 4-diphosphate => Isopentenyl diphosphate. 1-Hydroxy-2-methyl-2-butenyl 4-diphosphate + 2 Reduced ferredoxin + 2 H+ <=> Isopentenyl diphosphate + 2 Oxidized ferredoxin + H2O (R05884, EC 1.17.7.4). Catalysed by 4-hydroxy-3-methylbut-2-en-1-yl diphosphate reductase: JNUCC6_08190.
Step 8: Isopentenyl diphosphate <=> Dimethylallyl diphosphate. Reaction R01123. No gene is listed for this step.

## C10-C20 isoprenoid biosynthesis, bacteria (module M00364, partly present)
Step 1: Dimethylallyl diphosphate + Isopentenyl diphosphate => Geranyl diphosphate. Dimethylallyl diphosphate + Isopentenyl diphosphate <=> Diphosphate + Geranyl diphosphate (R01658, EC 2.5.1.1). Catalysed by geranylgeranyl diphosphate synthase, type II: JNUCC6_07380.
Step 2: Geranyl diphosphate + Isopentenyl diphosphate => trans,trans-Farnesyl diphosphate. Geranyl diphosphate + Isopentenyl diphosphate <=> Diphosphate + trans,trans-Farnesyl diphosphate (R02003, EC 2.5.1.10). Catalysed by geranylgeranyl diphosphate synthase, type II: JNUCC6_07380.
Step 3: trans,trans-Farnesyl diphosphate + Isopentenyl diphosphate => Geranylgeranyl diphosphate. trans,trans-Farnesyl diphosphate + Isopentenyl diphosphate <=> Diphosphate + Geranylgeranyl diphosphate (R02061, EC 2.5.1.29). Catalysed by geranylgeranyl diphosphate synthase, type II: JNUCC6_07380.

## Further reactions
* Acetyl-CoA <=> Acetoacetyl-CoA. 2 Acetyl-CoA <=> CoA + Acetoacetyl-CoA (R00238, EC 2.3.1.9). Catalysed by acetyl-CoA C-acetyltransferase: JNUCC6_04425, JNUCC6_17450, JNUCC6_20755.
* 1-Hydroxy-2-methyl-2-butenyl 4-diphosphate => Dimethylallyl diphosphate. Dimethylallyl diphosphate + 2 Oxidized ferredoxin + H2O <=> 1-Hydroxy-2-methyl-2-butenyl 4-diphosphate + 2 Reduced ferredoxin + 2 H+ (R08210, EC 1.17.7.4). Catalysed by 4-hydroxy-3-methylbut-2-en-1-yl diphosphate reductase: JNUCC6_08190.
* trans,trans-Farnesyl diphosphate => di-trans,poly-cis-Undecaprenyl diphosphate. trans,trans-Farnesyl diphosphate + 8 Isopentenyl diphosphate <=> di-trans,poly-cis-Undecaprenyl diphosphate + 8 Diphosphate (R06447, EC 2.5.1.31). Catalysed by undecaprenyl diphosphate synthase: JNUCC6_20120.
* trans,trans-Farnesyl diphosphate => all-trans-Heptaprenyl diphosphate. trans,trans-Farnesyl diphosphate + 4 Isopentenyl diphosphate <=> all-trans-Heptaprenyl diphosphate + 4 Diphosphate (R09247, EC 2.5.1.30). Catalysed by heptaprenyl diphosphate synthase component 1: JNUCC6_21260; heptaprenyl diphosphate synthase component 2: hepT (JNUCC6_21270).
